L-leucine biosynthesis in Thiorhodococcus mannitoliphagus

Class: Amino-acid biosynthesis. Proteins placed by automatic annotation (unreviewed entries).

Sub-pathway: L-leucine from 3-methyl-2-oxobutanoate
Step 1 of 4: 2-isopropylmalate synthase (EC 2.3.3.13). Genes: leuA (G3480_00670, A0A6P1DQA8), leuA (G3480_19685, A0A6P1E1W7)
  3-methyl-2-oxobutanoate + acetyl-CoA + H2O = (2S)-2-isopropylmalate + CoA + H(+) [RHEA:21524]
Step 2 of 4: 3-isopropylmalate dehydratase (EC 4.2.1.33). Genes: leuD (G3480_09525, A0A6P1DQJ8), leuC (G3480_09530, A0A6P1DR78)
  (2R,3S)-3-isopropylmalate = (2S)-2-isopropylmalate [RHEA:32287]
Step 3 of 4: 3-isopropylmalate dehydrogenase (EC 1.1.1.85). Genes: leuB (G3480_09520, A0A6P1DV29)
  (2R,3S)-3-isopropylmalate + NAD(+) = 4-methyl-2-oxopentanoate + CO2 + NADH [RHEA:32271]
Step 4 of 4: branched-chain-amino-acid transaminase (EC 2.6.1.42). Genes: ilvE (G3480_03790, A0A6P1DQL2)
  L-isoleucine + 2-oxoglutarate = (S)-3-methyl-2-oxopentanoate + L-glutamate [RHEA:24801]
  L-valine + 2-oxoglutarate = 3-methyl-2-oxobutanoate + L-glutamate [RHEA:24813]
  L-leucine + 2-oxoglutarate = 4-methyl-2-oxopentanoate + L-glutamate [RHEA:18321]

Not placed at a step:
Other members. Genes: G3480_03110 (A0A6P1DP35)
